Organism: Solanum pennellii
Source: PlantRegMap
Method: promoter scan with the factor's binding motif, no further support

Genes with the motif in their promoter (802):
Sopen00g001120, Sopen00g001140, Sopen00g001160, Sopen00g001220, Sopen00g001240, Sopen00g001300, Sopen00g001330, Sopen00g001380, Sopen00g001390, Sopen00g001410, Sopen00g001560, Sopen00g001570, Sopen00g001580, Sopen00g001600, Sopen00g001610, Sopen00g001650, Sopen00g001670, Sopen00g001700, Sopen00g002060, Sopen00g002160, Sopen00g002170, Sopen00g002190, Sopen00g002240, Sopen00g002320, Sopen00g002460,
Sopen00g002800, Sopen00g002960, Sopen00g003070, Sopen00g003370, Sopen00g003570, Sopen00g003790, Sopen00g003810, Sopen00g003820, Sopen00g003830, Sopen00g003840, Sopen00g003850, Sopen00g004010, Sopen00g004030, Sopen00g004390, Sopen00g004420, Sopen00g004810, Sopen00g004940, Sopen00g005120, Sopen00g005210, Sopen00g005470, Sopen00g005480, Sopen00g005570, Sopen00g005960, Sopen00g005980, Sopen00g006030,
Sopen00g006160, Sopen00g006300, Sopen00g006570, Sopen00g006680, Sopen00g006700, Sopen00g006840, Sopen00g006850, Sopen00g006900, Sopen00g007280, Sopen00g007330, Sopen00g007340, Sopen00g007560, Sopen00g007640, Sopen00g007690, Sopen00g007940, Sopen00g008020, Sopen00g008480, Sopen00g008770, Sopen00g008790, Sopen00g008810, Sopen00g008950, Sopen00g009090, Sopen00g009680, Sopen00g009850, Sopen00g009990,
Sopen00g010160, Sopen00g010240, Sopen00g010320, Sopen00g010460, Sopen00g010570, Sopen00g010650, Sopen00g010900, Sopen00g011180, Sopen00g011240, Sopen00g011360, Sopen00g011760, Sopen00g011770, Sopen00g011900, Sopen00g011940, Sopen00g012200, Sopen00g012220, Sopen00g012240, Sopen00g012320, Sopen00g012420, Sopen00g012540, Sopen00g012570, Sopen00g012760, Sopen00g012970, Sopen00g013060, Sopen00g013250,
Sopen00g013280, Sopen00g013320, Sopen00g013350, Sopen00g013640, Sopen00g013650, Sopen00g013680, Sopen00g014210, Sopen00g014330, Sopen01g003290, Sopen01g004410, Sopen01g004660, Sopen01g005620, Sopen01g008490, Sopen01g008770, Sopen01g008910, Sopen01g009480, Sopen01g009510, Sopen01g010920, Sopen01g010950, Sopen01g011000, Sopen01g011520, Sopen01g012320, Sopen01g012860, Sopen01g013050, Sopen01g013340,
Sopen01g013580, Sopen01g014650, Sopen01g015880, Sopen01g017090, Sopen01g018220, Sopen01g018300, Sopen01g018500, Sopen01g018590, Sopen01g019360, Sopen01g019740, Sopen01g020220, Sopen01g020460, Sopen01g020930, Sopen01g021250, Sopen01g021400, Sopen01g021670, Sopen01g022260, Sopen01g022660, Sopen01g022680, Sopen01g025360, Sopen01g027190, Sopen01g028350, Sopen01g028950, Sopen01g029100, Sopen01g029690,
Sopen01g029820, Sopen01g031250, Sopen01g034140, Sopen01g034370, Sopen01g034390, Sopen01g035360, Sopen01g036010, Sopen01g036630, Sopen01g036680, Sopen01g037410, Sopen01g038030, Sopen01g038650, Sopen01g039260, Sopen01g039500, Sopen01g039510, Sopen01g039580, Sopen01g039950, Sopen01g041440, Sopen01g041560, Sopen01g042240, Sopen01g044540, Sopen01g044730, Sopen01g045080, Sopen01g045820, Sopen01g045830,
Sopen01g046000, Sopen01g046570, Sopen01g047420, Sopen01g048060, Sopen01g049370, Sopen01g049630, Sopen01g049920, Sopen01g050020, Sopen01g050820, Sopen01g050850, Sopen01g051790, Sopen01g051920, Sopen01g052660, Sopen01g053600, Sopen01g054090, Sopen01g054280, Sopen01g054290, Sopen02g002210, Sopen02g002410, Sopen02g002500, Sopen02g002540, Sopen02g002640, Sopen02g002660, Sopen02g002680, Sopen02g002770,
Sopen02g002820, Sopen02g003250, Sopen02g003720, Sopen02g004350, Sopen02g004610, Sopen02g004720, Sopen02g005010, Sopen02g005060, Sopen02g005180, Sopen02g005320, Sopen02g005550, Sopen02g005620, Sopen02g005650, Sopen02g005750, Sopen02g006710, Sopen02g006930, Sopen02g006950, Sopen02g006970, Sopen02g007020, Sopen02g007080, Sopen02g007090, Sopen02g007100, Sopen02g007180, Sopen02g007220, Sopen02g007540,
Sopen02g007900, Sopen02g008150, Sopen02g008180, Sopen02g008190, Sopen02g008620, Sopen02g009800, Sopen02g011140, Sopen02g011940, Sopen02g012060, Sopen02g013080, Sopen02g013090, Sopen02g013490, Sopen02g013950, Sopen02g014750, Sopen02g014860, Sopen02g015060, Sopen02g016430, Sopen02g019180, Sopen02g019590, Sopen02g019900, Sopen02g020960, Sopen02g022510, Sopen02g023480, Sopen02g024150, Sopen02g024850,
Sopen02g025350, Sopen02g027790, Sopen02g027800, Sopen02g027820, Sopen02g029020, Sopen02g029470, Sopen02g029710, Sopen02g029830, Sopen02g030000, Sopen02g030210, Sopen02g030320, Sopen02g030330, Sopen02g030630, Sopen02g030640, Sopen02g031550, Sopen02g032070, Sopen02g032340, Sopen02g032540, Sopen02g032680, Sopen02g032800, Sopen02g033700, Sopen02g033760, Sopen02g034940, Sopen02g035120, Sopen02g035630,
Sopen02g036510, Sopen02g036520, Sopen02g036680, Sopen02g037270, Sopen02g037310, Sopen02g037450, Sopen02g039120, Sopen03g003440, Sopen03g003640, Sopen03g003740, Sopen03g004130, Sopen03g004670, Sopen03g004820, Sopen03g005260, Sopen03g007450, Sopen03g008380, Sopen03g008780, Sopen03g009160, Sopen03g009390, Sopen03g009710, Sopen03g009870, Sopen03g010490, Sopen03g010820, Sopen03g010870, Sopen03g010990,
Sopen03g011260, Sopen03g011360, Sopen03g011390, Sopen03g011680, Sopen03g012390, Sopen03g013440, Sopen03g013610, Sopen03g014830, Sopen03g016210, Sopen03g016380, Sopen03g017390, Sopen03g018370, Sopen03g018630, Sopen03g019070, Sopen03g020540, Sopen03g021030, Sopen03g021110, Sopen03g021270, Sopen03g022360, Sopen03g022600, Sopen03g023210, Sopen03g023530, Sopen03g023650, Sopen03g023720, Sopen03g025980,
Sopen03g026440, Sopen03g027400, Sopen03g033230, Sopen03g033750, Sopen03g034110, Sopen03g034790, Sopen03g035270, Sopen03g035320, Sopen03g036260, Sopen03g036420, Sopen03g036500, Sopen03g037570, Sopen03g039890, Sopen03g040130, Sopen03g040740, Sopen03g041180, Sopen04g001920, Sopen04g002390, Sopen04g002550, Sopen04g002790, Sopen04g003330, Sopen04g004170, Sopen04g004760, Sopen04g005200, Sopen04g005900,
Sopen04g006930, Sopen04g007070, Sopen04g008590, Sopen04g008600, Sopen04g009200, Sopen04g009550, Sopen04g009640, Sopen04g010310, Sopen04g010700, Sopen04g011190, Sopen04g011330, Sopen04g011450, Sopen04g012020, Sopen04g012150, Sopen04g013650, Sopen04g013660, Sopen04g013790, Sopen04g014380, Sopen04g014420, Sopen04g015510, Sopen04g015640, Sopen04g016330, Sopen04g017400, Sopen04g017410, Sopen04g018540,
Sopen04g018800, Sopen04g019430, Sopen04g019920, Sopen04g020240, Sopen04g021290, Sopen04g023050, Sopen04g024020, Sopen04g026220, Sopen04g026880, Sopen04g027550, Sopen04g027600, Sopen04g027710, Sopen04g027850, Sopen04g027860, Sopen04g028230, Sopen04g028240, Sopen04g028520, Sopen04g028670, Sopen04g029610, Sopen04g031510, Sopen04g031520, Sopen04g033220, Sopen04g033230, Sopen04g034220, Sopen04g035330,
Sopen04g035440, Sopen04g036120, Sopen05g001170, Sopen05g007640, Sopen05g007650, Sopen05g008980, Sopen05g010420, Sopen05g010860, Sopen05g011050, Sopen05g011530, Sopen05g012000, Sopen05g012440, Sopen05g012500, Sopen05g012510, Sopen05g013320, Sopen05g013400, Sopen05g013840, Sopen05g013980, Sopen05g014800, Sopen05g015180, Sopen05g015340, Sopen05g015360, Sopen05g015490, Sopen05g015500, Sopen05g015710,
Sopen05g017510, Sopen05g019030, Sopen05g019320, Sopen05g019570, Sopen05g019750, Sopen05g020810, Sopen05g021840, Sopen05g022050, Sopen05g022220, Sopen05g022640, Sopen05g022810, Sopen05g023210, Sopen05g023780, Sopen05g024460, Sopen05g025170, Sopen05g025990, Sopen05g026060, Sopen05g026110, Sopen05g026780, Sopen05g027090, Sopen05g027270, Sopen05g028070, Sopen05g028420, Sopen05g029380, Sopen05g029900,
Sopen05g030960, Sopen05g031470, Sopen05g032000, Sopen05g033580, Sopen05g034200, Sopen05g034490, Sopen06g001320, Sopen06g004660, Sopen06g004890, Sopen06g004900, Sopen06g004910, Sopen06g004920, Sopen06g005140, Sopen06g005150, Sopen06g007060, Sopen06g007090, Sopen06g007110, Sopen06g007120, Sopen06g007360, Sopen06g007700, Sopen06g008190, Sopen06g008780, Sopen06g009240, Sopen06g009260, Sopen06g009280,
Sopen06g009290, Sopen06g009300, Sopen06g009650, Sopen06g011000, Sopen06g011040, Sopen06g011230, Sopen06g011430, Sopen06g011550, Sopen06g012350, Sopen06g012440, Sopen06g012930, Sopen06g012950, Sopen06g015010, Sopen06g015540, Sopen06g016990, Sopen06g018510, Sopen06g019370, Sopen06g021420, Sopen06g021510, Sopen06g022650, Sopen06g022770, Sopen06g024170, Sopen06g025870, Sopen06g025920, Sopen06g025950,
Sopen06g026090, Sopen06g027270, Sopen06g027530, Sopen06g028530, Sopen06g028980, Sopen06g029440, Sopen06g030430, Sopen06g030510, Sopen06g034020, Sopen06g034320, Sopen06g035890, Sopen07g001540, Sopen07g001550, Sopen07g001610, Sopen07g001650, Sopen07g002540, Sopen07g003150, Sopen07g004490, Sopen07g004720, Sopen07g004760, Sopen07g006300, Sopen07g006770, Sopen07g007040, Sopen07g007600, Sopen07g008040,
Sopen07g009110, Sopen07g009170, Sopen07g009180, Sopen07g009360, Sopen07g009370, Sopen07g009500, Sopen07g009520, Sopen07g009530, Sopen07g009850, Sopen07g009880, Sopen07g010420, Sopen07g013040, Sopen07g013430, Sopen07g013770, Sopen07g013970, Sopen07g014010, Sopen07g014240, Sopen07g014650, Sopen07g014660, Sopen07g015420, Sopen07g015930, Sopen07g017340, Sopen07g017830, Sopen07g018230, Sopen07g018930,
Sopen07g019030, Sopen07g020800, Sopen07g021100, Sopen07g021250, Sopen07g021860, Sopen07g023120, Sopen07g023410, Sopen07g024790, Sopen07g024920, Sopen07g025150, Sopen07g025400, Sopen07g026070, Sopen07g026480, Sopen07g028080, Sopen07g028370, Sopen07g028800, Sopen07g028810, Sopen07g029510, Sopen07g029870, Sopen07g030100, Sopen07g032790, Sopen07g033200, Sopen07g033630, Sopen07g033880, Sopen07g034130,
Sopen07g034300, Sopen07g034340, Sopen08g002150, Sopen08g002620, Sopen08g002860, Sopen08g002890, Sopen08g003000, Sopen08g006280, Sopen08g007770, Sopen08g007780, Sopen08g008460, Sopen08g009610, Sopen08g009630, Sopen08g009790, Sopen08g010050, Sopen08g011090, Sopen08g011120, Sopen08g011400, Sopen08g012580, Sopen08g012640, Sopen08g012710, Sopen08g013030, Sopen08g013960, Sopen08g014420, Sopen08g014820,
Sopen08g015090, Sopen08g015440, Sopen08g015640, Sopen08g016160, Sopen08g017560, Sopen08g018700, Sopen08g019470, Sopen08g019530, Sopen08g019660, Sopen08g019770, Sopen08g020120, Sopen08g020640, Sopen08g021260, Sopen08g021670, Sopen08g022460, Sopen08g022530, Sopen08g022830, Sopen08g022940, Sopen08g023840, Sopen08g024780, Sopen08g024790, Sopen08g025800, Sopen08g026190, Sopen08g026510, Sopen08g027180,
Sopen08g029010, Sopen08g029040, Sopen08g029090, Sopen08g030040, Sopen08g031400, Sopen09g001700, Sopen09g002870, Sopen09g003260, Sopen09g003560, Sopen09g003990, Sopen09g005390, Sopen09g005990, Sopen09g006490, Sopen09g009010, Sopen09g009360, Sopen09g010010, Sopen09g010080, Sopen09g010150, Sopen09g010340, Sopen09g010650, Sopen09g012910, Sopen09g012950, Sopen09g013190, Sopen09g013290, Sopen09g013350,
Sopen09g014090, Sopen09g014300, Sopen09g014350, Sopen09g015830, Sopen09g016440, Sopen09g016870, Sopen09g018400, Sopen09g018570, Sopen09g020370, Sopen09g020940, Sopen09g022850, Sopen09g022950, Sopen09g023430, Sopen09g024580, Sopen09g025280, Sopen09g025860, Sopen09g026680, Sopen09g027510, Sopen09g028350, Sopen09g029210, Sopen09g029460, Sopen09g029990, Sopen09g030630, Sopen09g030980, Sopen09g031550,
Sopen09g032190, Sopen09g032790, Sopen09g035490, Sopen09g035700, Sopen09g035850, Sopen09g036320, Sopen10g003510, Sopen10g003960, Sopen10g004210, Sopen10g005840, Sopen10g006010, Sopen10g007430, Sopen10g007940, Sopen10g007970, Sopen10g008680, Sopen10g009840, Sopen10g009910, Sopen10g009980, Sopen10g010090, Sopen10g010300, Sopen10g010620, Sopen10g010630, Sopen10g010650, Sopen10g010870, Sopen10g011420,
Sopen10g011750, Sopen10g011950, Sopen10g012420, Sopen10g012780, Sopen10g013240, Sopen10g013350, Sopen10g014180, Sopen10g015680, Sopen10g016360, Sopen10g016540, Sopen10g017200, Sopen10g018140, Sopen10g018290, Sopen10g019100, Sopen10g019810, Sopen10g020290, Sopen10g022130, Sopen10g023770, Sopen10g023900, Sopen10g024210, Sopen10g024610, Sopen10g024880, Sopen10g024910, Sopen10g026020, Sopen10g029310,
Sopen10g033430, Sopen10g034360, Sopen10g034390, Sopen10g035110, Sopen10g035270, Sopen11g002340, Sopen11g002750, Sopen11g002950, Sopen11g003800, Sopen11g005250, Sopen11g006090, Sopen11g006850, Sopen11g009670, Sopen11g011640, Sopen11g012580, Sopen11g013820, Sopen11g014180, Sopen11g015740, Sopen11g015960, Sopen11g015980, Sopen11g016210, Sopen11g016540, Sopen11g017430, Sopen11g018480, Sopen11g018620,
Sopen11g019080, Sopen11g019740, Sopen11g019780, Sopen11g020280, Sopen11g020340, Sopen11g021670, Sopen11g021890, Sopen11g023060, Sopen11g023690, Sopen11g024010, Sopen11g024470, Sopen11g025400, Sopen11g026250, Sopen11g028760, Sopen11g030640, Sopen11g030730, Sopen12g002710, Sopen12g003210, Sopen12g003600, Sopen12g004200, Sopen12g005180, Sopen12g007620, Sopen12g009710, Sopen12g010010, Sopen12g010120,
Sopen12g011420, Sopen12g011540, Sopen12g011550, Sopen12g011570, Sopen12g011590, Sopen12g012020, Sopen12g012170, Sopen12g012240, Sopen12g012360, Sopen12g014710, Sopen12g014840, Sopen12g015280, Sopen12g015530, Sopen12g016120, Sopen12g018380, Sopen12g018820, Sopen12g020280, Sopen12g022970, Sopen12g026410, Sopen12g026510, Sopen12g026860, Sopen12g026870, Sopen12g028170, Sopen12g028640, Sopen12g030160,
Sopen12g033400, Sopen12g033990

Regulon: Sopen05g033920 targets
